Cytoskeleton organisation > microtubular network > Kinesin microtubule-based motor protein activities > motor protein (Kinesin-10)
Lupinus albus, MapMan bin assignment (PLAZA 5.0)

Identifier: 20.1.3.9
Parent bin: Cytoskeleton organisation > microtubular network > Kinesin microtubule-based motor protein activities

Genes assigned to this bin (4):
Lalb_Chr21g0312151, Lalb_Chr02g0150271, Lalb_Chr01g0009411, Lalb_Chr03g0042241
